A KEGG organism pathway
Organism: Spiroplasma cantharicola (Prokaryotes > Bacteria > Mycoplasmatota > Spiroplasma)
Projected from a reference pathway through KEGG orthologs, so not all of it need apply to this organism.

[Reaction sequence 1 (genes listed for only part of it)]
Step 1: L-Methionine => S-Adenosyl-L-methionine. Orthophosphate + Diphosphate + S-Adenosyl-L-methionine <=> ATP + L-Methionine + H2O (R00177, EC 2.5.1.6). Catalysed by S-adenosylmethionine synthetase: metK (SCANT_v1c08160).
Step 2: S-Adenosyl-L-methionine => S-Adenosyl-L-homocysteine. S-Adenosyl-L-methionine + DNA cytosine <=> S-Adenosyl-L-homocysteine + 5-Methylcytosine in DNA (R04858, EC 2.1.1.37). Catalysed by DNA (cytosine-5)-methyltransferase 1: dcm (SCANT_v1c06970), dcm (SCANT_v1c07000).
Step 3: S-Adenosyl-L-homocysteine => L-Homocysteine. Reaction R00192. No gene is listed for this step.
Step 4: L-Serine + L-Homocysteine => L-Cystathionine. Reaction R01290. No gene is listed for this step.

[Further reactions]
- 5'-Methylthioadenosine => 5-Methylthio-D-ribose. 5'-Methylthioadenosine + H2O <=> Adenine + 5-Methylthio-D-ribose (R01401, EC 3.2.2.9). Catalysed by adenosylhomocysteine nucleosidase: mtn (SCANT_v1c07060).
- L-Cystathionine => L-Homocysteine. L-Cystathionine + H2O <=> L-Homocysteine + Ammonia + Pyruvate (R01286, EC 4.4.1.13). Catalysed by cysteine-S-conjugate beta-lyase: malY (SCANT_v1c02140).
- S-Adenosyl-L-homocysteine => S-Ribosyl-L-homocysteine. S-Adenosyl-L-homocysteine + H2O <=> S-Ribosyl-L-homocysteine + Adenine (R00194, EC 3.2.2.9). Catalysed by adenosylhomocysteine nucleosidase: mtn.
- L-Cysteine <=> Pyruvate. L-Cysteine + H2O <=> Hydrogen sulfide + Pyruvate + Ammonia (R00782, EC 4.4.1.13). Catalysed by cysteine-S-conjugate beta-lyase: malY.
- Mercaptopyruvate => 3-Mercaptolactate. 3-Mercaptolactate + NAD+ <=> Mercaptopyruvate + NADH + H+ (R03104, EC 1.1.1.27). Catalysed by L-lactate dehydrogenase: ldh (SCANT_v1c08910).
- L-Cystine => Thiocysteine. L-Cystine + H2O <=> Pyruvate + Ammonia + Thiocysteine (R02408, EC 4.4.1.13). Catalysed by cysteine-S-conjugate beta-lyase: malY.

Name of this pathway: Cysteine and methionine metabolism - Spiroplasma cantharicola
KEGG pathway scj00270
Class: Metabolism > Amino acid metabolism
